# Plant reproduction > embryogenesis > regulatory protein (ZIX)

Organism: Beta vulgaris subsp. vulgaris
Source: MapMan bin assignment (MapMan store resource 534)

Genes assigned to this bin (1):
- bv1_019890_qfpo

Identifier: 28.4.1
Parent bin: Plant reproduction > embryogenesis
